Amino acid metabolism > biosynthesis > pyruvate family > alanine
Schrenkiella parvula, MapMan bin assignment (PLAZA 5.0)

Identifier: 4.1.3.1
Parent bin: Amino acid metabolism > biosynthesis > pyruvate family
Child terms with annotated genes: Amino acid metabolism > biosynthesis > pyruvate family > alanine > alanine aminotransferase (2)

Amino acid metabolism > biosynthesis > pyruvate family > alanine > alanine aminotransferase (2):
- Sp1g15430
- Sp5g27420
